Thermogenesis - Mus caroli (Ryukyu mouse)
KEGG pathway mcal04714
Organism: Mus caroli (Ryukyu mouse) (Eukaryotes > Animals > Mammals > Rodents)
The steps and any description are KEGG's general ones. This genome's genes are matched to them by orthology.
Class: Organismal Systems > Environmental adaptation

Interactions and regulation (reference wiring, genes placed by orthology)
- Triiodothyronine indirectly inhibits Prkaa2 group (Prkaa2, Prkaa1, Prkab2, Prkab1, Prkag2, Prkag3, Prkag1).
- Prkaa2 group indirectly inhibits L-Noradrenaline.
- L-Noradrenaline activates Adrb3.
- Adrb3 activates Gnas/110308334 [GNAS].
- Gnas/110308334 [GNAS] activates Adcy1 group (Adcy1, Adcy2, Adcy3, Adcy4, Adcy5, Adcy6, Adcy7, Adcy8, Adcy9, Adcy10).
- Adcy1 group activates 3',5'-Cyclic AMP.
- 3',5'-Cyclic AMP activates Prkacb/Prkaca.
- Prkacb/Prkaca activates Plin1, Lipe, Creb1 group (Creb1, Creb3l1, Creb3l4, Creb3, Creb3l2, Creb3l3, Creb5), Kdm3b/Kdm3a and Map3k5 by phosphorylation.
- Map3k5 activates Map2k3 by phosphorylation.
- Map2k3 activates Mapk12 group (Mapk12, Mapk11, Mapk14, Mapk13) by phosphorylation.
- Mapk12 group activates Ppargc1a and Atf2 by phosphorylation.
- Ppargc1a induces expression of Ucp1.
- Atf2 induces expression of Ppargc1a, Fgf21, Znf516 and Ucp1.
- Znf516 binds Kdm1a.
- Kdm3b/Kdm3a binds Smarca2 group (Smarca2, Smarca4, Smarcb1, Smarcc1, Smarcc2, Smarcd3, Smarcd2, Smarcd1, Smarce1, Actb, Actg1, Actl6a, Actl6b, Arid1a, Arid1b, Dpf1, Dpf3) and Pparg.
- Kdm3b/Kdm3a induces expression of Ucp1.
- Smarca2 group binds Pparg.
- Creb1 group induces expression of Znf516 and Ucp1.
- Plin1 acts indirectly on Lipe.
- Anandamide activates Cnr1.
- Cnr1 inhibits Adcy1 group.
- 2-Arachidonoylglycerol activates Cnr1.
- Prdm16 binds Znf516 and Kdm1a.
- Nicotine indirectly inhibits Prkaa2 group.
- Estradiol-17beta indirectly inhibits Prkaa2 group.
- Gcg indirectly inhibits Prkaa2 group.
- 110292195 [BMP8]/110293403 [BMP8] indirectly inhibits Prkaa2 group.
- Fatty acid activates Ucp1.
- Fgf21 activates Fgfr1.
- Fgfr1 activates Frs2.
- Frs2 activates Grb2.
- Grb2 activates Sos2/Sos1.
- Sos2/Sos1 activates Hras/Kras/Nras.
- Hras/Kras/Nras indirectly activates Rps6ka2 group (Rps6ka2, Rps6ka6, Rps6ka3, Rps6ka1).
- Rps6ka2 group inhibits Tsc1/Tsc2 by phosphorylation.
- Tsc1/Tsc2 inhibits Rheb.
- Rheb activates Rptor, Mtor and Mlst8.
- Mtor binds Mlst8.
- Mtor activates Rps6kb2/Rps6kb1 by phosphorylation.
- Rps6kb2/Rps6kb1 activates Rps6 by phosphorylation.
- Rps6 induces expression of Ucp1 and Fgf21.
- Rptor binds Mtor.
- Klb binds Fgfr1.
- Npr1 activates 3',5'-Cyclic GMP.
- 3',5'-Cyclic GMP activates Prkg1/Prkg2.
- Prkg1/Prkg2 activates Plin1, Lipe and Mapk12 group by phosphorylation.
- Akt1s1 inhibits Rptor and Mtor.

Genes
- Sdha (110307604): succinate dehydrogenase [ubiquinone] flavoprotein subunit, mitochondrial [K00234; EC 1.3.5.1]
- Sdhb (110293052): succinate dehydrogenase [ubiquinone] iron-sulfur subunit, mitochondrial isoform X1 [K00235; EC 1.3.5.1]
- Sdhc (110293546): succinate dehydrogenase cytochrome b560 subunit, mitochondrial [K00236]
- Sdhd (110302243): succinate dehydrogenase [ubiquinone] cytochrome b small subunit, mitochondrial [K00237]
- Uqcrfs1 (110307963): ubiquinol-cytochrome c reductase iron-sulfur subunit [K00411; EC 7.1.1.8]
- CYTB (20832254): ubiquinol-cytochrome c reductase cytochrome b subunit [K00412]
- Cyc1 (110310287): ubiquinol-cytochrome c reductase cytochrome c1 subunit [K00413]
- Uqcrc1 (110301545): cytochrome b-c1 complex subunit 1, mitochondrial [K00414]
- Uqcrc2 (110298142): cytochrome b-c1 complex subunit 2, mitochondrial [K00415]
- Uqcrh (110292166): ubiquinol-cytochrome c reductase subunit 6 [K00416]
- Uqcrb (110307592): ubiquinol-cytochrome c reductase subunit 7 [K00417]
- Uqcrq (110305329): ubiquinol-cytochrome c reductase subunit 8 [K00418]
- Uqcr10 (110305535): ubiquinol-cytochrome c reductase subunit 9 [K00419]
- Uqcr11 (110303676): ubiquinol-cytochrome c reductase subunit 10 [K00420]
- Acsl5 (110285383): long-chain-fatty-acid--CoA ligase 5 [K01897; EC 6.2.1.3]
- Acsl4 (110286490): long-chain-fatty-acid--CoA ligase 4 isoform X1 [K01897; EC 6.2.1.3]
- Acsl1 (110299602): long-chain-fatty-acid--CoA ligase 1 isoform X1 [K01897; EC 6.2.1.3]
- Acsl6 (110304588): long-chain-fatty-acid--CoA ligase 6 isoform X1 [K01897; EC 6.2.1.3]
- Acsl3 (110304686): long-chain-fatty-acid--CoA ligase 3 [K01897; EC 6.2.1.3]
- ATP8 (20832246): F-type H+-transporting ATPase subunit 8 [K02125]
- ATP6 (20832247): F-type H+-transporting ATPase subunit a [K02126]
- Atp5pb (110290664): F-type H+-transporting ATPase subunit b [K02127]
- Atp5mc3 (110285393): F-type H+-transporting ATPase subunit c [K02128]
- 110286904: F-type H+-transporting ATPase subunit c [K02128]
- Atp5mc1 (110305296): F-type H+-transporting ATPase subunit c [K02128]
- Atp5mc2 (110310436): F-type H+-transporting ATPase subunit c [K02128]
- Atp5me (110294772): F-type H+-transporting ATPase subunit e [K02129]
- Atp5mf (110294250): F-type H+-transporting ATPase subunit f [K02130]
- 110300684: F-type H+-transporting ATPase subunit f [K02130]
- Atp5pf (110311267): F-type H+-transporting ATPase subunit 6 [K02131]
- Atp5f1a (110285067): F-type H+-transporting ATPase subunit alpha [K02132]
- Atp5f1b (110302852): F-type H+-transporting ATPase subunit beta [K02133; EC 7.1.2.2]
- Atp5f1d (110303208): F-type H+-transporting ATPase subunit delta [K02134]
- Atp5f1e (110289575): F-type H+-transporting ATPase subunit epsilon [K02135]
- 110284456: F-type H+-transporting ATPase subunit gamma [K02136]
- Atp5po (110311612): F-type H+-transporting ATPase subunit O [K02137]
- Atp5pd (110304994): F-type H+-transporting ATPase subunit d [K02138]
- Atp5mg (110301721): F-type H+-transporting ATPase subunit g [K02140]
- COX1 (20832244): cytochrome c oxidase subunit 1 [K02256; EC 7.1.1.9]
- Cox10 (110305849): heme o synthase [K02257; EC 2.5.1.141]
- Cox11 (110305777): cytochrome c oxidase assembly protein subunit 11 [K02258]
- Cox15 (110285442): heme a synthase [K02259; EC 1.17.99.9]
- Cox17 (110311446): cytochrome c oxidase assembly protein subunit 17 [K02260]
- COX2 (20832245): cytochrome c oxidase subunit 2 [K02261]
- COX3 (20832248): cytochrome c oxidase subunit 3 [K02262]
- Cox4i2 (110290300): cytochrome c oxidase subunit 4 isoform 2, mitochondrial [K02263]
- Cox4i1 (110299870): cytochrome c oxidase subunit 4 isoform 1, mitochondrial [K02263]
- Cox5a (110301284): cytochrome c oxidase subunit 5a [K02264]
- Cox5b (110299123): cytochrome c oxidase subunit 5b [K02265]
- Cox6a1 (110294674): cytochrome c oxidase subunit 6A1, mitochondrial [K02266]
- Cox7c (110308172): cytochrome c oxidase subunit 7c [K02272]
- Cox8a (110285636): cytochrome c oxidase subunit 8A, mitochondrial [K02273]
- 110299481: cytochrome c oxidase subunit 8B, mitochondrial [K02273]
- Hras (110297313): GTPase HRas isoform X2 [K02833]
- Rps6 (110292653): 40S ribosomal protein S6 [K02991]
- Sos2 (110306968): son of sevenless homolog 2 isoform X1 [K03099]
- Sos1 (110312423): son of sevenless homolog 1 [K03099]
- ND1 (20832255): NADH-ubiquinone oxidoreductase chain 1 [K03878; EC 7.1.1.2]
- ND2 (20832243): NADH-ubiquinone oxidoreductase chain 2 [K03879; EC 7.1.1.2]
- ND3 (20832249): NADH-ubiquinone oxidoreductase chain 3 [K03880; EC 7.1.1.2]
- ND4 (20832251): NADH-ubiquinone oxidoreductase chain 4 [K03881; EC 7.1.1.2]
- ND4L (20832250): NADH-ubiquinone oxidoreductase chain 4L [K03882; EC 7.1.1.2]
- ND5 (20832252): NADH-ubiquinone oxidoreductase chain 5 [K03883; EC 7.1.1.2]
- ND6 (20832253): NADH-ubiquinone oxidoreductase chain 6 [K03884; EC 7.1.1.2]
- Ndufs1 (110303675): NADH dehydrogenase (ubiquinone) Fe-S protein 1 [K03934; EC 7.1.1.2]
- Ndufs2 (110305317): NADH dehydrogenase (ubiquinone) Fe-S protein 2 [K03935; EC 7.1.1.2]
- Ndufs3 (110285968): NADH dehydrogenase (ubiquinone) Fe-S protein 3 [K03936; EC 7.1.1.2]
- Ndufs4 (110308027): NADH dehydrogenase (ubiquinone) Fe-S protein 4 [K03937]
- Ndufs5 (110293110): NADH dehydrogenase (ubiquinone) Fe-S protein 5 [K03938]
- Ndufs6 (110308271): NADH dehydrogenase (ubiquinone) Fe-S protein 6 [K03939]
- Ndufs7 (110303508): NADH dehydrogenase (ubiquinone) Fe-S protein 7 [K03940; EC 7.1.1.2]
- Ndufs8 (110285582): NADH dehydrogenase (ubiquinone) Fe-S protein 8 [K03941; EC 7.1.1.2]
- Ndufv1 (110285596): NADH dehydrogenase (ubiquinone) flavoprotein 1 [K03942; EC 7.1.1.2]
- Ndufv2 (110312153): NADH dehydrogenase (ubiquinone) flavoprotein 2 [K03943; EC 7.1.1.2]
- Ndufv3 (110283628): NADH dehydrogenase (ubiquinone) flavoprotein 3 [K03944]
- Ndufa1 (110288945): NADH dehydrogenase (ubiquinone) 1 alpha subcomplex subunit 1 [K03945]
- Ndufa2 (110284658): NADH dehydrogenase (ubiquinone) 1 alpha subcomplex subunit 2 [K03946]
- Ndufa3 (110298828): NADH dehydrogenase (ubiquinone) 1 alpha subcomplex subunit 3 [K03947]
- Coxfa4 (110296721): NADH dehydrogenase (ubiquinone) 1 alpha subcomplex subunit 4 [K03948]
- Coxfa4l2 (110302966): NADH dehydrogenase (ubiquinone) 1 alpha subcomplex subunit 4 [K03948]
- Ndufa5 (110296250): NADH dehydrogenase (ubiquinone) 1 alpha subcomplex subunit 5 [K03949]
- Ndufa6 (110310644): NADH dehydrogenase (ubiquinone) 1 alpha subcomplex subunit 6 [K03950]
- Ndufa7 (110312740): NADH dehydrogenase (ubiquinone) 1 alpha subcomplex subunit 7 [K03951]
- Ndufa8 (110286427): NADH dehydrogenase (ubiquinone) 1 alpha subcomplex subunit 8 [K03952]
- Ndufa9 (110296276): NADH dehydrogenase (ubiquinone) 1 alpha subcomplex subunit 9 [K03953]
- Ndufa10 (110301418): NADH dehydrogenase (ubiquinone) 1 alpha subcomplex subunit 10 [K03954]
- Ndufab1 (110298375): NADH dehydrogenase (ubiquinone) 1 alpha/beta subcomplex 1, acyl-carrier protein [K03955]
- Ndufa11 (110284007): NADH dehydrogenase (ubiquinone) 1 alpha subcomplex subunit 11 [K03956]
- Ndufb1 (110306743): NADH dehydrogenase (ubiquinone) 1 beta subcomplex subunit 1 [K03957]
- Ndufb2 (110296765): NADH dehydrogenase (ubiquinone) 1 beta subcomplex subunit 2 [K03958]
- Ndufb3 (110299349): NADH dehydrogenase (ubiquinone) 1 beta subcomplex subunit 3 [K03959]
- Ndufb4 (110311697): NADH dehydrogenase (ubiquinone) 1 beta subcomplex subunit 4 [K03960]
- Ndufb5 (110291308): NADH dehydrogenase (ubiquinone) 1 beta subcomplex subunit 5 [K03961]
- Ndufb6 (110293262): NADH dehydrogenase (ubiquinone) 1 beta subcomplex subunit 6 [K03962]
- Ndufb7 (110300428): NADH dehydrogenase (ubiquinone) 1 beta subcomplex subunit 7 [K03963]
- Ndufb8 (110286052): NADH dehydrogenase (ubiquinone) 1 beta subcomplex subunit 8 [K03964]
- Ndufb9 (110310628): NADH dehydrogenase (ubiquinone) 1 beta subcomplex subunit 9 [K03965]
- Ndufb10 (110283896): NADH dehydrogenase (ubiquinone) 1 beta subcomplex subunit 10 [K03966]
- Ndufc1 (110291621): NADH dehydrogenase (ubiquinone) 1 subunit C1 [K03967]
- Ndufc2 (110298646): NADH dehydrogenase (ubiquinone) 1 subunit C2 [K03968]
- Adrb3 (110300707): beta-3 adrenergic receptor [K04143]
- Cnr1 (110293089): cannabinoid receptor 1 [K04277]
- Prkacb (110290795): cAMP-dependent protein kinase catalytic subunit beta isoform X2 [K04345; EC 2.7.11.11]
- Prkaca (110300173): cAMP-dependent protein kinase catalytic subunit alpha isoform X1 [K04345; EC 2.7.11.11]
- Fgfr1 (110299550): fibroblast growth factor receptor 1 isoform X2 [K04362; EC 2.7.10.1]
- Grb2 (110304772): growth factor receptor-bound protein 2 isoform X1 [K04364]
- Rps6ka2 (110283921): ribosomal protein S6 kinase alpha-2 isoform X1 [K04373; EC 2.7.11.1]
- Rps6ka6 (110286610): ribosomal protein S6 kinase alpha-6 isoform X2 [K04373; EC 2.7.11.1]
- Rps6ka3 (110286617): ribosomal protein S6 kinase alpha-3 isoform X1 [K04373; EC 2.7.11.1]
- Rps6ka1 (110293427): ribosomal protein S6 kinase alpha-1 [K04373; EC 2.7.11.1]
- Map3k5 (110303338): mitogen-activated protein kinase kinase kinase 5 [K04426; EC 2.7.11.25]
- Map2k3 (110304977): dual specificity mitogen-activated protein kinase kinase 3 [K04432; EC 2.7.12.2]
- Mapk12 (110310902): mitogen-activated protein kinase 12 [K04441; EC 2.7.11.24]
- Mapk11 (110310903): mitogen-activated protein kinase 11 isoform X2 [K04441; EC 2.7.11.24]
- Mapk14 (110312437): mitogen-activated protein kinase 14 isoform X1 [K04441; EC 2.7.11.24]
- Mapk13 (110312562): mitogen-activated protein kinase 13 [K04441; EC 2.7.11.24]
- Atf2 (110286367): cyclic AMP-dependent transcription factor ATF-2 isoform X1 [K04450]
- Gnas (110308282): guanine nucleotide-binding protein G(s) subunit alpha isoforms XLas isoform X1 [K04632]
- 110308334: neuroendocrine secretory protein 55 [K04632]
- Rps6kb2 (110285417): ribosomal protein S6 kinase beta-2 isoform X1 [K04688; EC 2.7.11.1]
- Rps6kb1 (110304919): ribosomal protein S6 kinase beta-1 isoform X1 [K04688; EC 2.7.11.1]
- Gcg (110290210): glucagon [K05259]
- Actb (110295381): actin, cytoplasmic 1 [K05692]
- Actg1 (110304283): actin, cytoplasmic 2 [K05692]
- Creb1 (110285614): cyclic AMP-responsive element-binding protein 1 isoform X2 [K05870]
- Lipe (110298158): hormone-sensitive lipase isoform X1 [K07188; EC 3.1.1.79]
- Prkaa2 (110292593): 5'-AMP-activated protein kinase catalytic subunit alpha-2 isoform X1 [K07198; EC 2.7.11.31]
- Prkaa1 (110310318): 5'-AMP-activated protein kinase catalytic subunit alpha-1 isoform X1 [K07198; EC 2.7.11.31]
- Prkab2 (110290879): 5'-AMP-activated protein kinase subunit beta-2 isoform X1 [K07199]
- Prkab1 (110295068): 5'-AMP-activated protein kinase subunit beta-1 [K07199]
- Prkag2 (110293866): 5'-AMP-activated protein kinase subunit gamma-2 isoform X1 [K07200]
- Prkag3 (110297812): 5'-AMP-activated protein kinase subunit gamma-3 [K07200]
- Prkag1 (110310242): 5'-AMP-activated protein kinase subunit gamma-1 [K07200]
- Ppargc1a (110294152): peroxisome proliferator-activated receptor gamma coactivator 1-alpha isoform X2 [K07202]
- Mtor (110292680): serine/threonine-protein kinase mTOR [K07203; EC 2.7.11.1]
- Rptor (110304213): regulatory-associated protein of mTOR [K07204]
- Tsc1 (110312162): hamartin isoform X2 [K07206]
- Tsc2 (110284338): tuberin isoform X1 [K07207]
- Rheb (110294321): GTP-binding protein Rheb [K07208]
- Prkg1 (110285294): cGMP-dependent protein kinase 1 isoform X1 [K07376; EC 2.7.11.12]
- Kras (110296194): GTPase KRas isoform X1 [K07827]
- Nras (110290873): GTPase NRas [K07828]
- Adcy1 (110305998): adenylate cyclase type 1 [K08041; EC 4.6.1.1]
- Adcy2 (110307661): adenylate cyclase type 2 [K08042; EC 4.6.1.1]
- Adcy3 (110306494): adenylate cyclase type 3 isoform X2 [K08043; EC 4.6.1.1]
- Adcy4 (110309267): adenylate cyclase type 4 [K08044; EC 4.6.1.1]
- Adcy5 (110311373): adenylate cyclase type 5 [K08045; EC 4.6.1.1]
- Adcy6 (110310126): adenylate cyclase type 6 isoform X5 [K08046; EC 4.6.1.1]
- Adcy7 (110299719): adenylate cyclase type 7 isoform X1 [K08047; EC 4.6.1.1]
- Adcy8 (110310371): adenylate cyclase type 8 isoform X1 [K08048; EC 4.6.1.1]
- Adcy9 (110311555): adenylate cyclase type 9 isoform X2 [K08049; EC 4.6.1.1]
- Mlst8 (110312417): target of rapamycin complex subunit LST8 [K08266]
- Pparg (110295901): peroxisome proliferator-activated receptor gamma isoform X1 [K08530]
- Cpt1a (110285253): carnitine O-palmitoyltransferase 1, liver isoform [K08765; EC 2.3.1.21]
- Cpt2 (110293183): carnitine O-palmitoyltransferase 2 [K08766; EC 2.3.1.21]
- Plin1 (110298819): perilipin-1 [K08768]
- Ucp1 (110300602): solute carrier family 25 (mitochondrial uncoupling protein), member 7 [K08769]
- Ndufaf3 (110301087): NADH dehydrogenase [ubiquinone] 1 alpha subcomplex assembly factor 3 [K09008]
- Creb5 (110296203): cyclic AMP-responsive element-binding protein 5 isoform X1 [K09047]
- Creb3l1 (110289497): cyclic AMP-responsive element-binding protein 3-like protein 1 isoform X2 [K09048]
- Creb3l4 (110291408): cyclic AMP-responsive element-binding protein 3-like protein 4 [K09048]
- Creb3 (110292754): cyclic AMP-responsive element-binding protein 3 [K09048]
- Creb3l2 (110296066): cyclic AMP-responsive element-binding protein 3-like protein 2 isoform X1 [K09048]
- Creb3l3 (110303337): cyclic AMP-responsive element-binding protein 3-like protein 3 [K09048]
- Adcy10 (110284653): adenylate cyclase type 10 isoform X1 [K11265; EC 4.6.1.1]
- Actl6a (110290799): actin-like protein 6A isoform X1 [K11340]
- Ndufb11 (110287475): NADH dehydrogenase (ubiquinone) 1 beta subcomplex subunit 11 [K11351]
- Ndufa12 (110303419): NADH dehydrogenase (ubiquinone) 1 alpha subcomplex subunit 12 [K11352]
- Ndufa13 (110300347): NADH dehydrogenase (ubiquinone) 1 alpha subcomplex subunit 13 [K11353]
- Sirt6 (110303259): NAD-dependent protein deacetylase sirtuin-6 isoform X2 [K11416; EC 2.3.1.286]
- Kdm1a (110292704): lysine-specific histone demethylase 1A isoform X2 [K11450; EC 1.14.99.66]
- Smarca2 (110285425): probable global transcription activator SNF2L2 isoform X1 [K11647; EC 5.6.2.-]
- Smarca4 (110301564): transcription activator BRG1 isoform X4 [K11647; EC 5.6.2.-]
- Smarcb1 (110303003): SWI/SNF-related matrix-associated actin-dependent regulator of chromatin subfamily B member 1 isoform X1 [K11648]
- Smarcc1 (110301031): SWI/SNF complex subunit SMARCC1 [K11649]
- Smarcc2 (110304000): SWI/SNF complex subunit SMARCC2 isoform X1 [K11649]
- Smarcd3 (110295507): SWI/SNF-related matrix-associated actin-dependent regulator of chromatin subfamily D member 3 isoform X1 [K11650]
- Smarcd2 (110305365): SWI/SNF-related matrix-associated actin-dependent regulator of chromatin subfamily D member 2 [K11650]
- Smarcd1 (110310627): SWI/SNF-related matrix-associated actin-dependent regulator of chromatin subfamily D member 1 [K11650]
- Smarce1 (110304842): SWI/SNF-related matrix-associated actin-dependent regulator of chromatin subfamily E member 1 [K11651]
- Actl6b (110294721): actin-like protein 6B isoform X1 [K11652]
- Arid1a (110292112): AT-rich interactive domain-containing protein 1A isoform X2 [K11653]
- Arid1b (110312433): AT-rich interactive domain-containing protein 1B isoform X2 [K11653]
- Npr1 (110291324): atrial natriuretic peptide receptor 1 [K12323; EC 4.6.1.2]
- Nppa (110293754): natriuretic peptides A [K12334]
- Nppb (110293715): natriuretic peptide B [K12335]
- Frs2 (110303989): fibroblast growth factor receptor substrate 2 [K12461]
- Slc25a20 (110302163): solute carrier family 25 (mitochondrial carnitine/acylcarnitine transporter), member 20 [K15109]
- Kdm3b (110284500): lysine-specific demethylase 3B [K15601; EC 1.14.11.65]
- Kdm3a (110295891): lysine-specific demethylase 3A isoform X1 [K15601; EC 1.14.11.65]
- Akt1s1 (110299208): proline-rich AKT1 substrate 1 isoform X1 [K16184]
- 110292195: bone morphogenetic protein 8B [K16622]
- 110293403: bone morphogenetic protein 8A [K16622]
- Pnpla2 (110298572): patatin-like phospholipase domain-containing protein 2 [K16816; EC 3.1.1.3]
- Cox18 (110294550): mitochondrial inner membrane protein COX18 [K17797]
- 110301063: NADH dehydrogenase [ubiquinone] 1 alpha subcomplex assembly factor 1 [K18159]
- Ndufaf1 (110306957): NADH dehydrogenase [ubiquinone] 1 alpha subcomplex assembly factor 1 [K18159]
- Ndufaf2 (110307737): NADH dehydrogenase [ubiquinone] 1 alpha subcomplex assembly factor 2 [K18160]
- Ndufaf4 (110292430): NADH dehydrogenase [ubiquinone] 1 alpha subcomplex assembly factor 4 [K18161]
- 110309911: NADH dehydrogenase [ubiquinone] 1 alpha subcomplex assembly factor 4 [K18161]
- Ndufaf5 (110289506): NADH dehydrogenase [ubiquinone] 1 alpha subcomplex assembly factor 5 [K18162; EC 2.1.1.-]
- Ndufaf6 (110292863): NADH dehydrogenase [ubiquinone] 1 alpha subcomplex assembly factor 6 [K18163]
- Ndufaf7 (110312310): NADH dehydrogenase [ubiquinone] 1 alpha subcomplex assembly factor 7 [K18164]
- Coa3 (110305370): cytochrome c oxidase assembly factor 3, animal type [K18175]
- Coa4 (110298785): cytochrome c oxidase assembly factor 4 [K18177]
- Coa5 (110300479): cytochrome c oxidase assembly factor 5 [K18178]
- Coa6 (110300579): cytochrome c oxidase assembly factor 6 [K18179]
- Coa7 (110293238): cytochrome c oxidase assembly factor 7 [K18180]
- Cox16 (110307056): cytochrome c oxidase assembly protein subunit 16 [K18182]
- Cox19 (110294709): cytochrome c oxidase assembly protein subunit 19 [K18183]
- Cox20 (110297455): cytochrome c oxidase assembly protein subunit 20 [K18184]
- Prkg2 (110294464): cGMP-dependent protein kinase 2 isoform X1 [K19477; EC 2.7.11.12]
- Cpt1b (110311067): carnitine O-palmitoyltransferase 1, muscle isoform [K19523; EC 2.3.1.21]
- Cpt1c (110297858): carnitine O-palmitoyltransferase 1, brain isoform isoform X1 [K19524; EC 2.3.1.21]
- Dpf1 (110299172): zinc finger protein neuro-d4 isoform X1 [K22198]
- Dpf3 (110306735): zinc finger protein DPF3 isoform X1 [K22198]
- Klb (110294492): beta-klotho [K22404]
- Prdm16 (110292493): histone-lysine N-methyltransferase PRDM16 isoform X2 [K22410; EC 2.1.1.367]
- Znf516 (110284974): zinc finger protein 516 [K22411]
- Fgf21 (110299358): fibroblast growth factor 21 [K22429]
- Ndufaf8 (110305798): NADH dehydrogenase [ubiquinone] 1 alpha subcomplex assembly factor 8 [K24726]
